L-methionine biosynthesis via salvage pathway in Photobacterium aphoticum

Class: Amino-acid biosynthesis. Proteins placed by automatic annotation (unreviewed entries).

Sub-pathway: S-methyl-5-thio-alpha-D-ribose 1-phosphate from S-methyl-5'-thioadenosine (hydrolase route)
Step 1 of 2: adenosylhomocysteine nucleosidase (EC 3.2.2.9); methylthioadenosine nucleosidase (EC 3.2.2.16). Genes: mtnN (ABT58_11295, A0A0J1GM45)
  S-methyl-5'-thioadenosine + H2O = 5-(methylsulfanyl)-D-ribose + adenine [RHEA:13617]
  S-adenosyl-L-homocysteine + H2O = S-(5-deoxy-D-ribos-5-yl)-L-homocysteine + adenine [RHEA:17805]
  5'-deoxyadenosine + H2O = 5-deoxy-D-ribose + adenine [RHEA:29859]

Not placed at a step:
Other members. Genes: ABT58_20095 (A0A0J1GH05)
